Glycogen biosynthesis in Oceanobacillus oncorhynchi

Class: Glycan biosynthesis. Proteins placed by automatic annotation (unreviewed entries).

Member: glucose-1-phosphate adenylyltransferase (EC 2.7.7.27). Genes: glgC (BN997_01893, A0A0A1MG01)
  alpha-D-glucose 1-phosphate + ATP + H(+) = ADP-alpha-D-glucose + diphosphate [RHEA:12120]
Member: starch synthase (EC 2.4.1.21). Genes: glgA (BN997_01895, A0A0A1M9M8)
  [(1->4)-alpha-D-glucosyl](n) + ADP-alpha-D-glucose = [(1->4)-alpha-D-glucosyl](n+1) + ADP + H(+) [RHEA:18189]
Other members. Genes: glgB (BN997_01892, A0A0A1MQX4)
